Organism: Brassica rapa
Source: MapMan bin assignment (PLAZA 5.0)

Genes assigned to this bin (23):
BraA09t41794Z, BraA02t08971Z, BraA07t28622Z, BraA03t11480Z, BraA03t11426Z, BraA10t45144Z, BraSC37t46165Z, BraA05t22783Z, BraA01t03238Z, BraA09t35789Z, BraA01t03175Z, BraA08t34086Z, BraA05t19606Z, BraA06t26106Z, BraA03t09588Z, BraA07t30931Z, BraA06t24000Z, BraA02t08962Z, BraA01t00639Z, BraA02t07298Z, BraA06t26497Z, BraA06t26483Z, BraA07t30348Z

MapMan bin: Protein modification > phosphorylation > atypical protein kinase (ABC1)
Identifier: 18.4.22
Parent bin: Protein modification > phosphorylation
